Galactose metabolism in Thermomonospora curvata DSM 43183
Subsystem of EMBL GEMs Thermomonospora curvata DSM 43183, a genome-scale metabolic model of Thermomonospora curvata DSM 43183. It holds 3 reactions and 1 gene.
The model file names no subsystems; reactions are grouped by the subsystem or pathway that their identifiers have in BiGG, VMH, KEGG or MetaCyc, so a group may be only a fragment of its pathway.

- Alpha-D-Galactose 1-phosphate + H+ + UTP <=> Diphosphate + UDPgalactose in the cytosol. Galactose 1 phosphate uridylyltransferase (EC 2.7.7.64), encoded by WP_083790008.1.
- H2O + Tryptophanyl-beta-D-glucuronide => D-Glucuronate + H+ + L-Tryptophan in the cytosol. Beta-glucuronidase (tryptophanyl), no gene assigned.
- L-Tryptophan + UDP-D-glucuronate <=> UDP + Tryptophanyl-beta-D-glucuronide in the cytosol. Glucuronosyltransferase (tryptophanyl), no gene assigned.